L-threonine degradation via oxydo-reductase pathway in Flavobacterium cupreum

Class: Amino-acid degradation. Proteins placed by automatic annotation (unreviewed entries).

Sub-pathway: glycine from L-threonine
Step 2 of 2: glycine C-acetyltransferase (EC 2.3.1.29). Genes: kbl (D0817_14525, A0A434A5Z4)
  glycine + acetyl-CoA = (2S)-2-amino-3-oxobutanoate + CoA [RHEA:20736]
